RNA degradation - Acidimicrobium ferrooxidans
KEGG pathway afo03018
Organism: Acidimicrobium ferrooxidans (Prokaryotes > Bacteria > Actinomycetota > Acidimicrobium)
Derived from the reference map by orthology, which does not show that the pathway is active here.
Only part of this genome's gene assignments is listed here.
Class: Genetic Information Processing > Folding, sorting and degradation

[Genes]
Afer_1004: Polyphosphate kinase [K00937; EC 2.7.4.1]
Afer_0643: Polyribonucleotide nucleotidyltransferase [K00962; EC 2.7.7.8]
Afer_1589: enolase [K01689; EC 4.2.1.11]
Afer_1811: transcription termination factor Rho [K03628]
Afer_1960: molecular chaperone DnaK [K04043]
Afer_0444: chaperonin GroEL [K04077; EC 5.6.1.7]
Afer_1846: chaperonin GroEL [K04077; EC 5.6.1.7]
Afer_0770: ribonuclease, Rne/Rng family [K08300; EC 3.1.26.12]
Afer_0647: ribonuclease J [K12574; EC 3.1.-.-]
